7,8-dihydroneopterin triphosphate biosynthesis in Cryobacterium tepidiphilum

Class: Cofactor biosynthesis. Proteins placed by automatic annotation (unreviewed entries).

Sub-pathway: 7,8-dihydroneopterin triphosphate from GTP
Step 1 of 1: GTP cyclohydrolase I (EC 3.5.4.16). Genes: folE (EEJ31_12500, A0A3M8KWI3), folE (EEJ31_01070, A0A3M8LPT6)
  GTP + H2O = 7,8-dihydroneopterin 3'-triphosphate + formate + H(+) [RHEA:17473]
